Pathway: Tryptophan metabolism - Isoptericola dokdonensis
KEGG pathway ido00380
Organism: Isoptericola dokdonensis (Prokaryotes > Bacteria > Actinomycetota > Isoptericola)
Derived from the reference map by orthology, which does not show that the pathway is active here.
Class: Metabolism > Amino acid metabolism

Reactions
- 3-Hydroxyanthranilate => Cinnavalininate. 2 3-Hydroxyanthranilate + 4 Oxygen <=> Cinnavalininate + 2 Superoxide + 2 Hydrogen peroxide + 2 H+ (R02670, EC 1.11.1.21, 1.11.1.6). Catalysed by catalase: katA (I598_2348); catalase-peroxidase: katG (I598_0700).
- (Indol-3-yl)acetamide => Indole-3-acetate. (Indol-3-yl)acetamide + H2O <=> Indole-3-acetate + Ammonia (R03096, EC 3.5.1.4). Catalysed by amidase: atzE (I598_1232), aam (I598_2049).
- 2-Oxoadipate => Glutaryl-CoA. 2-Oxoadipate + CoA + NAD+ <=> Glutaryl-CoA + CO2 + NADH + H+ (R01933, EC 1.2.1.-). Catalysed by dihydrolipoyl dehydrogenase: lpdC (I598_0102).
- Glutaryl-CoA => Crotonoyl-CoA. Glutaryl-CoA + Electron-transferring flavoprotein <=> Crotonoyl-CoA + Reduced electron-transferring flavoprotein + CO2 (R02488, EC 1.3.8.6). Catalysed by glutaryl-CoA dehydrogenase: mmgC_1 (I598_0818), mmgC_2 (I598_2891).
- Acetoacetyl-CoA => Acetyl-CoA. 2 Acetyl-CoA <=> CoA + Acetoacetyl-CoA (R00238, EC 2.3.1.9). Catalysed by acetyl-CoA C-acetyltransferase: pcaF (I598_0817), yhfS (I598_1195), I598_1390, fadI (I598_2044).
